Integrated stress response (ISR) signaling pathway - Meriones unguiculatus (Mongolian gerbil)
KEGG pathway mun04156
Organism: Meriones unguiculatus (Mongolian gerbil) (Eukaryotes > Animals > Mammals > Rodents)
Derived from the reference map by orthology, which does not show that the pathway is active here.
Class: Cellular Processes > Cell growth and death

Genes
Eif2s1 (110557056): eukaryotic translation initiation factor 2 subunit 1 [K03237]
Eif2s2 (110565449): translation initiation factor 2 subunit 2 [K03238]
110566712: translation initiation factor 2 subunit 2 [K03238]
Eif2b1 (110552665): translation initiation factor eIF-2B subunit alpha [K03239]
Eif2b5 (110549402): translation initiation factor eIF-2B subunit epsilon [K03240]
Eif2b3 (110546542): translation initiation factor eIF-2B subunit gamma [K03241]
Eif2s3 (110540211): translation initiation factor 2 subunit 3 [K03242]
110541178: translation initiation factor 2 subunit 3 [K03242]
Eif2b4 (110547723): translation initiation factor eIF-2B subunit delta [K03680]
Eif2b2 (110546956): translation initiation factor eIF-2B subunit beta [K03754]
Hspa9 (110558461): stress-70 protein, mitochondrial [K04043]
Hspd1 (110551641): 60 kDa heat shock protein, mitochondrial [K04077; EC 5.6.1.7]
Hsp90aa1 (110553235): heat shock protein HSP 90-alpha [K04079]
Hsp90ab1 (110555839): heat shock protein HSP 90-beta [K04079]
Atf4 (110564629): cyclic AMP-dependent transcription factor ATF-4 [K04374]
Ddit3 (110561450): DNA damage-inducible transcript 3 protein [K04452]
110557077: tumor necrosis factor receptor superfamily member 10B-like [K04722]
Ppp1cc (110545313): serine/threonine-protein phosphatase PP1-gamma catalytic subunit [K06269; EC 3.1.3.16]
Ppp1cb (110554524): serine/threonine-protein phosphatase PP1-beta catalytic subunit [K06269; EC 3.1.3.16]
Ppp1ca (110560352): serine/threonine-protein phosphatase PP1-alpha catalytic subunit [K06269; EC 3.1.3.16]
Mtor (110548161): serine/threonine-protein kinase mTOR [K07203; EC 2.7.11.1]
Rptor (110550003): regulatory-associated protein of mTOR isoform X1 [K07204]
Chac2 (110542820): glutathione-specific gamma-glutamylcyclotransferase 2 isoform X1 [K07232; EC 4.3.2.7]
Chac1 (110550583): glutathione-specific gamma-glutamylcyclotransferase 1 [K07232; EC 4.3.2.7]
Mlst8 (110553027): target of rapamycin complex subunit LST8 [K08266]
Ddit4 (110552284): DNA damage-inducible transcript 4 protein [K08270]
110548318: gamma-aminobutyric acid receptor-associated protein-like 2 [K08341]
Gabarapl2 (110554748): gamma-aminobutyric acid receptor-associated protein-like 2 [K08341]
Gabarap (110555154): gamma-aminobutyric acid receptor-associated protein [K08341]
Gabarapl1 (110559712): gamma-aminobutyric acid receptor-associated protein-like 1 [K08341]
Lonp1 (110546250): lon protease homolog, mitochondrial [K08675; EC 3.4.21.53]
Eif2ak3 (110561216): eukaryotic translation initiation factor 2-alpha kinase 3 [K08860; EC 2.7.11.1]
Atf3 (110556983): activating transcription factor 3 [K09032]
Atf5 (110546830): activating transcription factor 5 [K09044]
Hspa5 (110563757): endoplasmic reticulum chaperone BiP [K09490; EC 5.6.1.10]
Pmaip1 (110555473): phorbol-12-myristate-13-acetate-induced protein 1 isoform X1 [K10131]
Bbc3 (110561311): bcl-2-binding component 3 isoform X2 [K10132]
Telo2 (110548683): telomere length regulation protein [K11137]
Ppp1r15a (110540626): protein phosphatase 1 regulatory subunit 15A [K14019]
Akt1s1 (110546783): proline-rich AKT1 substrate 1 isoform X1 [K16184]
Eif2ak1 (110557411): eukaryotic translation initiation factor 2-alpha kinase 1 [K16194; EC 2.7.11.1]
Eif2ak4 (110564590): eIF-2-alpha kinase GCN2 isoform X1 [K16196; EC 2.7.11.1]
Ppp1r15b (110546753): protein phosphatase 1 regulatory subunit 15B [K17558]
Trib3 (110555810): tribbles homolog 3 [K19518]
Grb10 (110554529): growth factor receptor-bound protein 10 isoform X3 [K20064]
Deptor (110556340): DEP domain-containing mTOR-interacting protein [K20402]
Tti1 (110566129): TELO2-interacting protein 1 [K20403]
Fgf21 (110550501): fibroblast growth factor 21 [K22429]
110561035: coiled-coil-helix-coiled-coil-helix domain-containing protein 2 [K22758]
Chchd10 (110558685): coiled-coil-helix-coiled-coil-helix domain-containing protein 10 [K22759]
Oma1 (110561849): metalloendopeptidase OMA1, mitochondrial isoform X1 [K23010; EC 3.4.24.-]
